Organism: Olea europaea
Source: MapMan bin assignment (PLAZA 5.0)

Genes assigned to this bin (2):
- Oeu056099.1
- Oeu032471.1

MapMan bin: Chromatin organisation > post-translational histone modification > PRC1 bifunctional histone ubiquitination and methylation reader complex > core components > modification writer component RING1
Identifier: 12.3.6.1.2
Parent bin: Chromatin organisation > post-translational histone modification > PRC1 bifunctional histone ubiquitination and methylation reader complex > core components
